Fatty acid biosynthesis in Enterococcus dispar ATCC 51266

Class: Lipid metabolism. Proteins placed by automatic annotation (unreviewed entries).

Member: beta-ketoacyl-[acyl-carrier-protein] synthase III (EC 2.3.1.180). Genes: fabH (OMK_01008, S0KD67)
  malonyl-[ACP] + acetyl-CoA + H(+) = 3-oxobutanoyl-[ACP] + CO2 + CoA [RHEA:12080]
Member: 3-oxoacyl-[acyl-carrier-protein] reductase (EC 1.1.1.100). Genes: OMK_01005 (S1N789)
  a (3R)-hydroxyacyl-[ACP] + NADP(+) = a 3-oxoacyl-[ACP] + NADPH + H(+) [RHEA:17397]
Member: beta-ketoacyl-[acyl-carrier-protein] synthase I (EC 2.3.1.41); beta-ketoacyl-[acyl-carrier-protein] synthase II (EC 2.3.1.179). Genes: OMK_01004 (S0KR80)
  a fatty acyl-[ACP] + malonyl-[ACP] + H(+) = a 3-oxoacyl-[ACP] + holo-[ACP] + CO2 [RHEA:22836]
  (9Z)-hexadecenoyl-[ACP] + malonyl-[ACP] + H(+) = 3-oxo-(11Z)-octadecenoyl-[ACP] + holo-[ACP] + CO2 [RHEA:55040]
Other members. Genes: OMK_01003 (S0KD63), acpP (OMK_01007, S1NGS0), acpP (OMK_02437, S1NZ61)
